ubiquinol-7 biosynthesis (prokaryotic) in Saccharina japonica
Subsystem of sjapgem S.japonica carotenoid curated, a genome-scale metabolic model of Saccharina japonica. It holds 3 reactions and 9 genes.

1. RXN-9225
   3-(all-trans-heptaprenyl)benzene-1,2-diol + S-adenosyl-L-methionine => 2-methoxy-6-(all-trans-heptaprenyl)phenol + S-adenosyl-L-homocysteine + H+  (cytosol)
   Genes: (SJ13007) or (SJ16864)

2. 2-heptaprenyl-6-methoxy-1,4-benzoquinone methyltransferase
   S-adenosyl-L-methionine + 2-methoxy-6-all trans-heptaprenyl-1,4-benzoquinol => H+ + 6-methoxy-3-methyl-2-all-trans-heptaprenyl-1,4-benzoquinol + S-adenosyl-L-homocysteine  (cytosol)
   Genes: (SJ20751) or (SJ02842) or (SJ07072) or (SJ11757) or (SJ00609) or (SJ02693) or (SJ11297)

3. 3-demethylubiquinone-7 3-O-methyltransferase
   S-adenosyl-L-methionine + 3-demethylubiquinol-7 => H+ + ubiquinol-7 + S-adenosyl-L-homocysteine  (cytosol)
   Genes: (SJ13007) or (SJ16864)